Lysine biosynthesis in Helcobacillus massiliensis UMB10441

Genome GCF_033106145.1 (Actinomycetota); 10 of 12 orthologous groups present.

- Asd, Aspartate-semialdehyde dehydrogenase (COG0136; EC 1.2.1.11): R3I40_RS08950 (WP_183376393.1, 353 aa)
- DapA, 4-hydroxy-tetrahydrodipicolinate synthase (COG0329; EC 4.3.3.7): R3I40_RS01650 (WP_239376107.1, 312 aa)
- DapB, 4-hydroxy-tetrahydrodipicolinate reductase (COG0289; EC 1.17.1.8): R3I40_RS01625 (WP_183373478.1, 254 aa)
- DapD, Tetrahydrodipicolinate N-succinyltransferase (COG2171; EC 2.3.1.117): R3I40_RS06825 (WP_239376079.1, 324 aa)
- AbgB, N-acetyldiaminopimelate deacetylase (COG1473; EC 3.5.1.47): R3I40_RS00520 (WP_239376218.1, 394 aa), R3I40_RS02335 (WP_285262367.1, 421 aa), R3I40_RS08855 (WP_183376419.1, 414 aa)
- DapF, Diaminopimelate epimerase (COG0253; EC 5.1.1.7): R3I40_RS01710 (WP_285262238.1, 288 aa)
- LysA, Diaminopimelate decarboxylase (COG0019; EC 4.1.1.20): R3I40_RS03235 (WP_183373890.1, 470 aa)
- ARO8, 2-aminoadipate aminotransferase (COG1167; EC 2.6.1.39): R3I40_RS03480 (WP_285262070.1, 398 aa), R3I40_RS08590 (WP_285262227.1, 526 aa)
- Lys2b, 2-aminoadipate reductase (COG3320; EC 1.2.1.31): R3I40_RS11435 (WP_285261940.1, 740 aa)
- Saccharopine reductase, EC 1.5.1.10 (COG1748): R3I40_RS10085 (WP_183377173.1, 356 aa)
Not found in this genome: MetL1 (COG0527), LysX (COG0189)
